Organism: Chlamydomonas reinhardtii
Source: MapMan bin assignment (MapMan 3, JGI v5.5)

Genes assigned to this bin (1):
- CHLRE_16g675550v5 (uncharacterized protein)

MapMan bin: protein > assembly and cofactor ligation;protein > folding > immunophilins (IMM) > FKBPs;protein > folding
Parent bin: protein > assembly and cofactor ligation;protein > folding > immunophilins (IMM) > FKBPs;protein
